Organism: Brachypodium distachyon
Source: MapMan bin assignment (PLAZA 5.0)

Genes assigned to this bin (2):
- LOC100836154 (geranylgeranyl diphosphate reductase, chloroplastic)
- LOC100821798 (geranylgeranyl diphosphate reductase)

MapMan bin: Coenzyme metabolism > chlorophyll metabolism > chlorophyll biosynthesis > de novo phytyl-diphosphate biosynthesis > geranylgeranyl reductase (CHLP)
Identifier: 7.13.1.8.1
Parent bin: Coenzyme metabolism > chlorophyll metabolism > chlorophyll biosynthesis > de novo phytyl-diphosphate biosynthesis
